(R)-pantothenate biosynthesis in Pseudomonas trivialis

Class: Cofactor biosynthesis. Proteins placed by automatic annotation (unreviewed entries).

Sub-pathway: (R)-pantoate from 3-methyl-2-oxobutanoate
Step 1 of 2: 3-methyl-2-oxobutanoate hydroxymethyltransferase (EC 2.1.2.11). Genes: panB (AA957_18760, A0A0H5ADE2), panB (AA957_23345, A0A0H5AWP5)
  (6R)-5,10-methylene-5,6,7,8-tetrahydrofolate + 3-methyl-2-oxobutanoate + H2O = 2-dehydropantoate + (6S)-5,6,7,8-tetrahydrofolate [RHEA:11824]
Step 2 of 2: 2-dehydropantoate 2-reductase (EC 1.1.1.169). Genes: AA957_05585 (A0A0H5A6K9), AA957_20215 (A0A0H5B018)
  (R)-pantoate + NADP(+) = 2-dehydropantoate + NADPH + H(+) [RHEA:16233]

Sub-pathway: (R)-pantothenate from (R)-pantoate and beta-alanine
Step 1 of 1: pantoate--beta-alanine ligase (AMP-forming) (EC 6.3.2.1). Genes: panC (AA957_18755, A0A0H5AUG3)
  (R)-pantoate + beta-alanine + ATP = (R)-pantothenate + AMP + diphosphate + H(+) [RHEA:10912]
